Pathway: Valine, leucine and isoleucine biosynthesis - Venturia canescens
KEGG pathway vcan00290
Organism: Venturia canescens (Eukaryotes > Animals > Insects > Hymenoptera)
Genes are placed on KEGG's reference pathway by orthology. The organism may not use every step.
Class: Metabolism > Amino acid metabolism

Reactions:
  3-Methyl-2-oxobutanoic acid => L-Valine. L-Valine + 2-Oxoglutarate <=> 3-Methyl-2-oxobutanoic acid + L-Glutamate (R01214, EC 2.6.1.42). Catalysed by branched-chain amino acid aminotransferase: Bcat (122406159).
  (S)-3-Methyl-2-oxopentanoic acid => L-Isoleucine. L-Isoleucine + 2-Oxoglutarate <=> (S)-3-Methyl-2-oxopentanoic acid + L-Glutamate (R02199, EC 2.6.1.42). Catalysed by branched-chain amino acid aminotransferase: Bcat.
  L-Threonine => 2-Oxobutanoate. L-Threonine <=> 2-Oxobutanoate + Ammonia (R00996, EC 4.3.1.19). Catalysed by threonine dehydratase: Srr (122409493).
  L-Leucine <=> 4-Methyl-2-oxopentanoate. L-Leucine + 2-Oxoglutarate <=> 4-Methyl-2-oxopentanoate + L-Glutamate (R01090, EC 2.6.1.42). Catalysed by branched-chain amino acid aminotransferase: Bcat.
